L-arginine biosynthesis in Actinomadura montaniterrae

Class: Amino-acid biosynthesis. Proteins placed by automatic annotation (unreviewed entries).

Sub-pathway: N(2)-acetyl-L-ornithine from L-glutamate
Step 1 of 4: amino-acid N-acetyltransferase (EC 2.3.1.1); glutamate N-acetyltransferase (EC 2.3.1.35). Genes: argJ (F9B16_32555, A0A6L3VST7)
  L-glutamate + acetyl-CoA = N-acetyl-L-glutamate + CoA + H(+) [RHEA:24292]
  N(2)-acetyl-L-ornithine + L-glutamate = N-acetyl-L-glutamate + L-ornithine [RHEA:15349]
Step 2 of 4: acetylglutamate kinase (EC 2.7.2.8). Genes: argB (F9B16_32560, A0A6L3VN64)
  N-acetyl-L-glutamate + ATP = N-acetyl-L-glutamyl 5-phosphate + ADP [RHEA:14629]
Step 3 of 4: N-acetyl-gamma-glutamyl-phosphate reductase (EC 1.2.1.38). Genes: argC (F9B16_32550, A0A6L3VPT5)
  N-acetyl-L-glutamate 5-semialdehyde + phosphate + NADP(+) = N-acetyl-L-glutamyl 5-phosphate + NADPH + H(+) [RHEA:21588]
Step 4 of 4: acetylornithine transaminase (EC 2.6.1.11). Genes: argD (F9B16_32565, A0A6L3VTP9)
  N(2)-acetyl-L-ornithine + 2-oxoglutarate = N-acetyl-L-glutamate 5-semialdehyde + L-glutamate [RHEA:18049]

Sub-pathway: carbamoyl phosphate from bicarbonate
Step 1 of 1: carbamoyl-phosphate synthase (glutamine-hydrolyzing) (EC 6.3.5.5). Genes: carA (F9B16_22205, A0A6L3VVZ5)
  hydrogencarbonate + L-glutamine + 2 ATP + H2O = carbamoyl phosphate + L-glutamate + 2 ADP + phosphate + 2 H(+) [RHEA:18633]
  L-glutamine + H2O = L-glutamate + NH4(+) [RHEA:15889]
Step 1 of 1: carbamoyl-phosphate synthase (glutamine-hydrolyzing) (EC 6.3.5.5); carbamoyl-phosphate synthase (ammonia) (EC 6.3.4.16). Genes: carB (F9B16_22200, A0A6L3VSN9)
  hydrogencarbonate + L-glutamine + 2 ATP + H2O = carbamoyl phosphate + L-glutamate + 2 ADP + phosphate + 2 H(+) [RHEA:18633]
  hydrogencarbonate + NH4(+) + 2 ATP = carbamoyl phosphate + 2 ADP + phosphate + 2 H(+) [RHEA:18029]

Sub-pathway: L-arginine from L-ornithine and carbamoyl phosphate
Step 2 of 3: argininosuccinate synthase (EC 6.3.4.5). Genes: argG (F9B16_27765, A0A6L3VVC9)
  L-citrulline + L-aspartate + ATP = 2-(N(omega)-L-arginino)succinate + AMP + diphosphate + H(+) [RHEA:10932]
Step 3 of 3: argininosuccinate lyase (EC 4.3.2.1). Genes: argH (F9B16_32580, A0A6L3VJW5)
  2-(N(omega)-L-arginino)succinate = fumarate + L-arginine [RHEA:24020]

Not placed at a step:
Other members. Genes: argR (F9B16_32575, A0A6L3VK88)
